L-proline biosynthesis in Vibrio brasiliensis LMG 20546

Class: Amino-acid biosynthesis. Proteins placed by automatic annotation (unreviewed entries).

Sub-pathway: L-glutamate 5-semialdehyde from L-glutamate
Step 1 of 2: glutamate 5-kinase (EC 2.7.2.11). Genes: proB (VIBR0546_05758, E8LQB1)
  L-glutamate + ATP = L-glutamyl 5-phosphate + ADP [RHEA:14877]
Step 2 of 2: glutamate-5-semialdehyde dehydrogenase (EC 1.2.1.41). Genes: proA (VIBR0546_05763, E8LQB2)
  L-glutamate 5-semialdehyde + phosphate + NADP(+) = L-glutamyl 5-phosphate + NADPH + H(+) [RHEA:19541]

Sub-pathway: L-proline from L-glutamate 5-semialdehyde
Step 1 of 1: pyrroline-5-carboxylate reductase (EC 1.5.1.2). Genes: proC (VIBR0546_04994, E8LVF8)
  L-proline + NAD(+) = (S)-1-pyrroline-5-carboxylate + NADH + 2 H(+) [RHEA:14105]
  L-proline + NADP(+) = (S)-1-pyrroline-5-carboxylate + NADPH + 2 H(+) [RHEA:14109]
